Photosynthesis > CAM/C4 photosynthesis > phosphoenolpyruvate (PEP) carboxylase activity
Cenchrus purpureus, MapMan bin assignment (PLAZA 5.0)

Identifier: 1.4.1
Parent bin: Photosynthesis > CAM/C4 photosynthesis
Child terms with annotated genes: Photosynthesis > CAM/C4 photosynthesis > phosphoenolpyruvate (PEP) carboxylase activity > PEP carboxylase (12); Photosynthesis > CAM/C4 photosynthesis > phosphoenolpyruvate (PEP) carboxylase activity > PEP carboxylase regulatory kinase (PPCK) (2)

Photosynthesis > CAM/C4 photosynthesis > phosphoenolpyruvate (PEP) carboxylase activity > PEP carboxylase (12):
- GWHGAORA002385
- GWHGAORA008524
- GWHGAORA016032
- GWHGAORA031537
- GWHGAORA033288
- GWHGAORA034062
- GWHGAORA034080
- GWHGAORA040841
- GWHGAORA040903
- GWHGAORA041696
- GWHGAORA044867
- GWHGAORA059015

Photosynthesis > CAM/C4 photosynthesis > phosphoenolpyruvate (PEP) carboxylase activity > PEP carboxylase regulatory kinase (PPCK) (2):
- GWHGAORA059897
- GWHGAORA061201
